Ribosome - Neisseria weaveri
KEGG pathway nwe03010
Organism: Neisseria weaveri (Prokaryotes > Bacteria > Betaproteobacteria > Neisseria)
Projected from a reference pathway through KEGG orthologs, so not all of it need apply to this organism.
Class: Genetic Information Processing > Translation

Genes:
* rpsA (SAMEA3174300_0913): 30S ribosomal protein S1 [K02945]
* rpsB (SAMEA3174300_1547): 30S ribosomal protein S2 [K02967]
* rpsC (SAMEA3174300_1933): 30S ribosomal protein S3 [K02982]
* rpsD (SAMEA3174300_1951): 30S ribosomal protein S4 [K02986]
* rpsE (SAMEA3174300_1944): 30S ribosomal protein S5 [K02988]
* rpsF (SAMEA3174300_0584): 30S ribosomal protein S6 [K02990]
* rpsG (SAMEA3174300_1923): 30S ribosomal protein S7 [K02992]
* rpsH (SAMEA3174300_1941): 30S ribosomal protein S8 [K02994]
* rpsI (SAMEA3174300_2015): 30S ribosomal protein S9 [K02996]
* rpsJ (SAMEA3174300_1926): 30S ribosomal protein S10 [K02946]
* rpsK (SAMEA3174300_1950): 30S ribosomal protein S11 [K02948]
* rpsL (SAMEA3174300_1922): 30S ribosomal protein S12 [K02950]
* rpsM (SAMEA3174300_1949): 30S ribosomal protein S13 [K02952]
* rpsN (SAMEA3174300_1940): 30S ribosomal protein S14 [K02954]
* rpsP (SAMEA3174300_0265): 30S ribosomal protein S16 [K02959]
* rpsQ (SAMEA3174300_1936): 30S ribosomal protein S17 [K02961]
* rpsR (SAMEA3174300_0585): 30S ribosomal protein S18 [K02963]
* rpsS (SAMEA3174300_1931): 30S ribosomal protein S19 [K02965]
* rpsT (SAMEA3174300_0456): 30S ribosomal protein S20 [K02968]
* rpsU (SAMEA3174300_0250): 30S ribosomal protein S21 [K02970]
* rplA (SAMEA3174300_1917): 50S ribosomal protein L1 [K02863]
* rplB (SAMEA3174300_1930): 50S ribosomal protein L2 [K02886]
* rplC (SAMEA3174300_1927): 50S ribosomal protein L3 [K02906]
* rplD (SAMEA3174300_1928): 50S ribosomal protein L4 [K02926]
* rplE (SAMEA3174300_1939): 50S ribosomal protein L5 [K02931]
* rplF (SAMEA3174300_1942): 50S ribosomal protein L6 [K02933]
* rplL (SAMEA3174300_1919): 50S ribosomal protein L7/L12 [K02935]
* rplI (SAMEA3174300_0586): 50S ribosomal protein L9 [K02939]
* rplJ (SAMEA3174300_1918): 50S ribosomal protein L10 [K02864]
* rplK (SAMEA3174300_1916): 50S ribosomal protein L11 [K02867]
* rplM (SAMEA3174300_2014): 50S ribosomal protein L13 [K02871]
* rplN (SAMEA3174300_1937): 50S ribosomal protein L14 [K02874]
* rplO (SAMEA3174300_1946): 50S ribosomal protein L15 [K02876]
* rplQ (SAMEA3174300_1953): 50S ribosomal protein L17 [K02879]
* rplR (SAMEA3174300_1943): 50S ribosomal protein L18 [K02881]
* rplS (SAMEA3174300_0262): 50S ribosomal protein L19 [K02884]
* rplT (SAMEA3174300_1037): 50S ribosomal protein L20 [K02887]
* rplU (SAMEA3174300_2004): 50S ribosomal protein L21 [K02888]
* rplV (SAMEA3174300_1932): 50S ribosomal protein L22 [K02890]
* rplW (SAMEA3174300_1929): 50S ribosomal protein L23 [K02892]
* rplX (SAMEA3174300_1938): 50S ribosomal protein L24 [K02895]
* rplY (SAMEA3174300_0294): 50S ribosomal protein L25 [K02897]
* rpmA (SAMEA3174300_2005): 50S ribosomal protein L27 [K02899]
* rpmB (SAMEA3174300_1505): 50S ribosomal protein L28 [K02902]
* rpmC (SAMEA3174300_1935): 50S ribosomal protein L29 [K02904]
* rpmD (SAMEA3174300_1945): 50S ribosomal protein L30 [K02907]
* rpmE (SAMEA3174300_1623): 50S ribosomal protein L31 [K02909]
* rpmE2 (SAMEA3174300_0148): 50S ribosomal protein L31 [K02909]
* rpmF (SAMEA3174300_0185): 50S ribosomal protein L32 [K02911]
* rpmG (SAMEA3174300_1504): 50S ribosomal protein L33 [K02913]
* rpmH (SAMEA3174300_2060): 50S ribosomal protein L34 [K02914]
* rpmI (SAMEA3174300_1038): putative 50S ribosomal protein L35 [K02916]
* rpmJ (SAMEA3174300_0147): 50S ribosomal protein L36 [K02919]
* SAMEA3174300_1723: 16S ribosomal RNA [K01977]
* SAMEA3174300_1461: 16S ribosomal RNA [K01977]
* SAMEA3174300_1666: 16S ribosomal RNA [K01977]
* SAMEA3174300_1992: 16S ribosomal RNA [K01977]
* SAMEA3174300_1995: 23S ribosomal RNA [K01980]
* SAMEA3174300_1458: 23S ribosomal RNA [K01980]
* SAMEA3174300_1663: 23S ribosomal RNA [K01980]
* SAMEA3174300_1720: 23S ribosomal RNA [K01980]
* SAMEA3174300_1457: 5S ribosomal RNA [K01985]
* SAMEA3174300_1996: 5S ribosomal RNA [K01985]
* SAMEA3174300_1662: 5S ribosomal RNA [K01985]
* SAMEA3174300_1719: 5S ribosomal RNA [K01985]
